7,8-dihydroneopterin triphosphate biosynthesis in Amaricoccus solimangrovi

Class: Cofactor biosynthesis. Proteins placed by automatic annotation (unreviewed entries).

Sub-pathway: 7,8-dihydroneopterin triphosphate from GTP
Step 1 of 1: GTP cyclohydrolase I (EC 3.5.4.16). Genes: folE2 (FJM51_10950, A0A501WTU3)
  GTP + H2O = 7,8-dihydroneopterin 3'-triphosphate + formate + H(+) [RHEA:17473]
